Amino acids and related molecules in Thermomonas hydrothermalis DSM 14834
Subsystem of EMBL GEMs Thermomonas hydrothermalis DSM 14834, a genome-scale metabolic model of Thermomonas hydrothermalis DSM 14834. It holds 6 reactions and 2 genes.
The model file names no subsystems; reactions are grouped by the subsystem or pathway that their identifiers have in BiGG, VMH, KEGG or MetaCyc, so a group may be only a fragment of its pathway.

- L-Arginine + H2O => Urea + L Ornithine in the cytosol. Arginase (EC 3.5.3.1), encoded by WP_072754998.1.
- N2-Acetyl-L-ornithine + L-Glutamate <=> N-Acetyl-L-glutamate + L Ornithine in the cytosol. Ornithine transacetylase (EC 2.3.1.35), no gene assigned.
- (R)-2,3-Dihydroxy-3-methylpentanoate => H2O + R 2 Oxo 3 methylpentanoate in the cytosol. Dihydroxy acid dehydratase  2 3 dihydroxy 3 methylpentanoate, no gene assigned.
- H2O + L-Isoleucine + Nicotinamide adenine dinucleotide <=> H+ + Nicotinamide adenine dinucleotide - reduced + Ammonium + R 2 Oxo 3 methylpentanoate in the cytosol. Isoleucine dehydrogenase (EC 1.4.1.20, 1.4.1.9), encoded by WP_072755753.1.
- Coenzyme A + Nicotinamide adenine dinucleotide + S Methylmalonate semialdehyde => CO2 + Nicotinamide adenine dinucleotide - reduced + Propanoyl-CoA in the cytosol. Methylmalonate semialdehyde dehydrogenase  acylating, no gene assigned.
- O-Succinyl-L-homoserine + Methanethiol => H+ + L-Methionine + Succinate in the cytosol. O succinylhomoserine lyase  methanethiol (EC 4.2.99.9), no gene assigned.

Genes: WP_072754998.1, WP_072755753.1